MapMan bin: RNA biosynthesis > transcriptional regulation > C2C2 transcription factor superfamily > transcription factor (DOF)
Species: Lactuca sativa
Database: MapMan bin assignment (PLAZA 5.0)
Identifier: 15.5.1.5
Parent bin: RNA biosynthesis > transcriptional regulation > C2C2 transcription factor superfamily

Genes assigned to this bin (38):
Lsat_1_v5_gn_1_125881, Lsat_1_v5_gn_1_14020, Lsat_1_v5_gn_1_15100, Lsat_1_v5_gn_1_27080, Lsat_1_v5_gn_1_36380, Lsat_1_v5_gn_1_8860, Lsat_1_v5_gn_2_25421, Lsat_1_v5_gn_2_54001, Lsat_1_v5_gn_2_69680, Lsat_1_v5_gn_2_86901, Lsat_1_v5_gn_2_88380, Lsat_1_v5_gn_3_12101, Lsat_1_v5_gn_3_140380, Lsat_1_v5_gn_3_63100, Lsat_1_v5_gn_3_92320, Lsat_1_v5_gn_4_108141, Lsat_1_v5_gn_4_155100, Lsat_1_v5_gn_4_177381, Lsat_1_v5_gn_4_179381, Lsat_1_v5_gn_4_49661, Lsat_1_v5_gn_4_52220, Lsat_1_v5_gn_4_54501, Lsat_1_v5_gn_4_76221, Lsat_1_v5_gn_4_95900, Lsat_1_v5_gn_5_133940,
Lsat_1_v5_gn_5_14640, Lsat_1_v5_gn_5_167880, Lsat_1_v5_gn_5_19880, Lsat_1_v5_gn_5_23801, Lsat_1_v5_gn_6_24021, Lsat_1_v5_gn_6_82461, Lsat_1_v5_gn_7_19320, Lsat_1_v5_gn_7_800, Lsat_1_v5_gn_8_15720, Lsat_1_v5_gn_8_51160, Lsat_1_v5_gn_8_5520, Lsat_1_v5_gn_8_75820, Lsat_1_v5_gn_9_23080
